D-Alanine metabolism in beta proteobacterium CB
Subsystem of Path2Models BMID000000142292, a genome-scale metabolic model of beta proteobacterium CB. It holds 2 reactions and 2 genes.
The model assigns no subsystems; reactions are grouped by the KEGG pathway of their KEGG reaction, so a group may be only a fragment of its pathway. Arrows are two-way because the pipeline did not curate directions.

reaction | equation | compartment | EC | gene rule | PMID
MNXR614_i: D-alanine:D-alanine ligase (ADP-forming) | H(+) + D-alanyl-D-alanine + ADP + phosphate <=> 2 D-alanine zwitterion + ATP | intracellular | 6.3.2.4 | D521_0172 | -
MNXR626_i: alanine racemase | D-alanine zwitterion <=> L-alanine zwitterion | intracellular | 5.1.1.1 | D521_0915 | -

Genes: D521_0172, D521_0915